2-deoxy-D-ribose 1-phosphate degradation in Heliorestis acidaminivorans

Class: Carbohydrate degradation. Proteins placed by automatic annotation (unreviewed entries).

Sub-pathway: D-glyceraldehyde 3-phosphate and acetaldehyde from 2-deoxy-alpha-D-ribose 1-phosphate
Step 2 of 2: deoxyribose-phosphate aldolase (EC 4.1.2.4). Genes: deoC (F9B85_08905, A0A6I0F4R4)
  2-deoxy-D-ribose 5-phosphate = D-glyceraldehyde 3-phosphate + acetaldehyde [RHEA:12821]
